Pathway: Valine, leucine and isoleucine biosynthesis - Bifidobacterium subtile
KEGG pathway bsue00290
Organism: Bifidobacterium subtile (Prokaryotes > Bacteria > Actinomycetota > Bifidobacterium)
Genes are placed on KEGG's reference pathway by orthology. The organism may not use every step.
Class: Metabolism > Amino acid metabolism

Valine/isoleucine biosynthesis, pyruvate => valine / 2-oxobutanoate => isoleucine (module M00019, complete in this genome)
1) Pyruvate => (S)-2-Acetolactate. (S)-2-Acetolactate + CO2 <=> 2 Pyruvate (R00226, EC 2.2.1.6). Catalysed by acetolactate synthase I/II/III large subunit: BS3272_01455, alsS (BS3272_07575); acetolactate synthase I/III small subunit: ilvN (BS3272_01450).
2) (S)-2-Acetolactate <=> 3-Hydroxy-3-methyl-2-oxobutanoic acid (R05071, EC 1.1.1.86). Catalysed by ketol-acid reductoisomerase: ilvC (BS3272_09780).
3) 3-Hydroxy-3-methyl-2-oxobutanoic acid <=> (R)-2,3-Dihydroxy-3-methylbutanoate. (R)-2,3-Dihydroxy-3-methylbutanoate + NADP+ <=> 3-Hydroxy-3-methyl-2-oxobutanoic acid + NADPH + H+ (R04440, EC 1.1.1.86). Catalysed by ketol-acid reductoisomerase: ilvC.
  Alternative to steps 2-3: (S)-2-Acetolactate => (R)-2,3-Dihydroxy-3-methylbutanoate. (R)-2,3-Dihydroxy-3-methylbutanoate + NADP+ <=> (S)-2-Acetolactate + NADPH + H+ (R04439, EC 1.1.1.86). Catalysed by ketol-acid reductoisomerase: ilvC.
4) (R)-2,3-Dihydroxy-3-methylbutanoate => 3-Methyl-2-oxobutanoic acid. (R)-2,3-Dihydroxy-3-methylbutanoate <=> 3-Methyl-2-oxobutanoic acid + H2O (R04441, EC 4.2.1.9). Catalysed by dihydroxy-acid dehydratase: ilvD (BS3272_04015).
5) 3-Methyl-2-oxobutanoic acid => L-Valine. L-Valine + 2-Oxoglutarate <=> 3-Methyl-2-oxobutanoic acid + L-Glutamate (R01214, EC 2.6.1.42). Catalysed by branched-chain amino acid aminotransferase: BS3272_06070.
6) New starting compound: 2-Oxobutanoate => (S)-2-Aceto-2-hydroxybutanoate. Pyruvate + 2-Oxobutanoate <=> (S)-2-Aceto-2-hydroxybutanoate + CO2 (R08648, EC 2.2.1.6). Catalysed by acetolactate synthase I/II/III large subunit: BS3272_01455, alsS; acetolactate synthase I/III small subunit: ilvN.
7) (S)-2-Aceto-2-hydroxybutanoate <=> (R)-3-Hydroxy-3-methyl-2-oxopentanoate (R05069, EC 1.1.1.86). Catalysed by ketol-acid reductoisomerase: ilvC.
8) (R)-3-Hydroxy-3-methyl-2-oxopentanoate <=> (R)-2,3-Dihydroxy-3-methylpentanoate. (R)-2,3-Dihydroxy-3-methylpentanoate + NADP+ <=> (R)-3-Hydroxy-3-methyl-2-oxopentanoate + NADPH + H+ (R05068, EC 1.1.1.86). Catalysed by ketol-acid reductoisomerase: ilvC.
9) (R)-2,3-Dihydroxy-3-methylpentanoate => (S)-3-Methyl-2-oxopentanoic acid. (R)-2,3-Dihydroxy-3-methylpentanoate <=> (S)-3-Methyl-2-oxopentanoic acid + H2O (R05070, EC 4.2.1.9). Catalysed by dihydroxy-acid dehydratase: ilvD.
10) (S)-3-Methyl-2-oxopentanoic acid => L-Isoleucine. L-Isoleucine + 2-Oxoglutarate <=> (S)-3-Methyl-2-oxopentanoic acid + L-Glutamate (R02199, EC 2.6.1.42). Catalysed by branched-chain amino acid aminotransferase: BS3272_06070.

Leucine biosynthesis, 2-oxoisovalerate => 2-oxoisocaproate (module M00432, complete in this genome)
1) 3-Methyl-2-oxobutanoic acid + Acetyl-CoA => alpha-Isopropylmalate. alpha-Isopropylmalate + CoA <=> Acetyl-CoA + 3-Methyl-2-oxobutanoic acid + H2O (R01213, EC 2.3.3.13). Catalysed by 2-isopropylmalate synthase: leuA (BS3272_08965).
2) alpha-Isopropylmalate <=> (2R,3S)-3-Isopropylmalate. alpha-Isopropylmalate <=> 2-Isopropylmaleate + H2O (R03968, EC 4.2.1.33). Catalysed by 3-isopropylmalate/(R)-2-methylmalate dehydratase large subunit: leuC (BS3272_08665); 3-isopropylmalate/(R)-2-methylmalate dehydratase small subunit: leuD (BS3272_08660). Then: (2R,3S)-3-Isopropylmalate <=> 2-Isopropylmaleate + H2O (R04001, EC 4.2.1.33). Catalysed by 3-isopropylmalate/(R)-2-methylmalate dehydratase large subunit: leuC; 3-isopropylmalate/(R)-2-methylmalate dehydratase small subunit: leuD.
3) (2R,3S)-3-Isopropylmalate => 4-Methyl-2-oxopentanoate. (2R,3S)-3-Isopropylmalate + NAD+ <=> (2S)-2-Isopropyl-3-oxosuccinate + NADH + H+ (R04426, EC 1.1.1.85). Catalysed by 3-isopropylmalate dehydrogenase: BS3272_07765. Then: 4-Methyl-2-oxopentanoate + CO2 <=> (2S)-2-Isopropyl-3-oxosuccinate (R01652). Non-enzymatic.

Isoleucine biosynthesis, pyruvate => 2-oxobutanoate (module M00535, partly present)
1) Pyruvate => (R)-2-Methylmalate. Reaction R07399. No gene is listed for this step.
2) (R)-2-Methylmalate => 2-Methylmaleate. (R)-2-Methylmalate <=> 2-Methylmaleate + H2O (R03896, EC 4.2.1.35). Catalysed by 3-isopropylmalate/(R)-2-methylmalate dehydratase large subunit: leuC; 3-isopropylmalate/(R)-2-methylmalate dehydratase small subunit: leuD.
3) 2-Methylmaleate => D-erythro-3-Methylmalate. 2-Methylmaleate + H2O <=> D-erythro-3-Methylmalate (R03898, EC 4.2.1.35). Catalysed by 3-isopropylmalate/(R)-2-methylmalate dehydratase large subunit: leuC; 3-isopropylmalate/(R)-2-methylmalate dehydratase small subunit: leuD.
4) D-erythro-3-Methylmalate => 2-Oxobutanoate. 2-Oxobutanoate + CO2 + NADH + H+ <=> D-erythro-3-Methylmalate + NAD+ (R00994, EC 1.1.1.85). Catalysed by 3-isopropylmalate dehydrogenase: BS3272_07765.

Further reactions
  L-Threonine => 2-Oxobutanoate. L-Threonine <=> 2-Oxobutanoate + Ammonia (R00996, EC 4.3.1.19). Catalysed by threonine dehydratase: BS3272_10480.
  L-Leucine <=> 4-Methyl-2-oxopentanoate. L-Leucine + 2-Oxoglutarate <=> 4-Methyl-2-oxopentanoate + L-Glutamate (R01090, EC 2.6.1.42). Catalysed by branched-chain amino acid aminotransferase: BS3272_06070.

Modules complete in this genome
  Valine/isoleucine biosynthesis, pyruvate => valine / 2-oxobutanoate => isoleucine (M00019)
  Isoleucine biosynthesis, threonine => 2-oxobutanoate => isoleucine (M00570)
  Leucine biosynthesis, 2-oxoisovalerate => 2-oxoisocaproate (M00432)
